MapMan bin: Lipid metabolism > lipid trafficking > endoplasmic reticulum-plastid lipid transfer > phospholipid transverse translocation > ALA-ALIS flippase complex > regulatory component ALIS
Species: Micromonas commoda
Database: MapMan bin assignment (PLAZA 5.0)
Identifier: 5.8.2.1.1.2
Parent bin: Lipid metabolism > lipid trafficking > endoplasmic reticulum-plastid lipid transfer > phospholipid transverse translocation > ALA-ALIS flippase complex

Genes assigned to this bin (1):
- MCO06G254
